Organism: Tarenaya hassleriana
Source: MapMan bin assignment (PLAZA 5.0)

Genes assigned to this bin (2):
- THA.LOC104801978
- THA.LOC104817581

MapMan bin: Chromatin organisation > nucleosome remodeling > SWI/SNF chromatin remodeling complexes > core modules > component ARP7
Identifier: 12.4.1.1.4
Parent bin: Chromatin organisation > nucleosome remodeling > SWI/SNF chromatin remodeling complexes > core modules
